Protoheme biosynthesis in Acinetobacter rongchengensis

Class: Porphyrin-containing compound metabolism. Proteins placed by automatic annotation (unreviewed entries).

Sub-pathway: protoheme from protoporphyrin-IX
Step 1 of 1: protoporphyrin ferrochelatase (EC 4.98.1.1); coproporphyrin ferrochelatase (EC 4.99.1.9). Genes: hemH (D7V20_01805, A0A3A8F1W8)
  heme b + 2 H(+) = protoporphyrin IX + Fe(2+) [RHEA:22584]
  Fe-coproporphyrin III + 2 H(+) = coproporphyrin III + Fe(2+) [RHEA:49572]
